Pathway: ABC transporters - Pseudomyxococcus flavus
KEGG pathway pfly02010
Organism: Pseudomyxococcus flavus (Prokaryotes > Bacteria > Myxococcota > Pseudomyxococcus)
Genes are placed on KEGG's reference pathway by orthology. The organism may not use every step.
Only part of this genome's gene assignments is listed here.
Class: Environmental Information Processing > Membrane transport

The ATP-binding cassette (ABC) transporters form one of the largest known protein families, and are widespread in bacteria, archaea, and eukaryotes. They couple ATP hydrolysis to active transport of a wide variety of substrates such as ions, sugars, lipids, sterols, peptides, proteins, and drugs. The structure of a prokaryotic ABC transporter usually consists of three components; typically two integral membrane proteins each having six transmembrane segments, two peripheral proteins that bind and hydrolyze ATP, and a periplasmic (or lipoprotein) substrate-binding protein. Many of the genes for the three components form operons as in fact observed in many bacterial and archaeal genomes. On the other hand, in a typical eukaryotic ABC transporter, the membrane spanning protein and the ATP-binding protein are fused, forming a multi-domain protein with the membrane-spanning domain (MSD) and the nucleotide-binding domain (NBD).

## Interactions and regulation (reference wiring, genes placed by orthology)
- Sulfate/Thiosulfate is linked to cysT (relation type not given).
- Orthophosphate is linked to the complex of pstB + pstA + pstC (relation type not given).
- Fe3+ is linked to VZL07_12405 [afuA] (relation type not given).
- Molybdate is linked to modA (relation type not given).
- Lipopolysaccharide is linked to the complex of lptB + VZL07_29610 [lptF] (relation type not given).
- Heme is linked to ccmA (relation type not given).
- Betaine/Choline/L-Proline is linked to VZL07_17250 [opuC] (relation type not given).
- L-Valine/L-Leucine/L-Isoleucine is linked to the complex of VZL07_09955 [livM] + VZL07_20440 [livK] (relation type not given).
- D-Methionine is linked to the complex of VZL07_19120 [metN] + VZL07_19115 [metI] + VZL07_19110 [metQ] (relation type not given).
- Oligopeptide is linked to VZL07_24560 [oppA] (relation type not given).
- Phospholipid is linked to VZL07_34345 [mlaC] (relation type not given).
- Adenosine/Inosine/Uridine is linked to VZL07_04965 [nupC] (relation type not given).

## Genes
- VZL07_09955: branched-chain amino acid ABC transporter permease [K01998]
- VZL07_20440: ABC transporter substrate-binding protein [K01999]
- VZL07_12405: ABC transporter substrate-binding protein [K02012]
- modA (VZL07_09855): molybdate transport system substrate-binding protein [K02020]
- pstB (VZL07_00465): phosphate ABC transporter ATP-binding protein PstB [K02036; EC 7.3.2.1]
- pstC (VZL07_00455): phosphate transport system permease protein [K02037]
- pstA (VZL07_00460): phosphate transport system permease protein [K02038]
- cysT (VZL07_00625): sulfate/thiosulfate transport system permease protein [K02046]
- VZL07_19120: ATP-binding cassette domain-containing protein [K02071]
- VZL07_19115: methionine ABC transporter permease [K02072]
- VZL07_19110: MetQ/NlpA family ABC transporter substrate-binding protein [K02073]
- ccmA (VZL07_31445): heme exporter protein A [K02193; EC 7.6.2.5]
- VZL07_17250: glycine betaine ABC transporter substrate-binding protein [K05845]
- lptB (VZL07_19590): lipopolysaccharide export system ATP-binding protein [K06861; EC 7.5.2.5]
- VZL07_29610: LptF/LptG family permease [K07091]
- VZL07_34345: ABC transporter substrate-binding protein [K07323]
- ftsE (VZL07_05130): cell division transport system ATP-binding protein [K09812]
- VZL07_24560: peptide ABC transporter substrate-binding protein [K15580]
- VZL07_00630: sulfate ABC transporter substrate-binding protein [K23163]
- VZL07_04965: ABC transporter permease [K23536]
